One subsystem of EMBL GEMs Celeribacter indicus P73, a genome-scale metabolic model of Celeribacter indicus P73: 3 reactions and 4 genes.
The model file names no subsystems; reactions are grouped by the subsystem or pathway that their identifiers have in BiGG, VMH, KEGG or MetaCyc, so a group may be only a fragment of its pathway.

reaction | equation | compartment | EC | gene rule | PMID
Acyl-CoA dehydrogenase (butanoyl-CoA) | Crotonoyl-CoA + H+ + NADH → Butanoyl-CoA + NAD+ | cytosol | 1.3.99.2 | WP_043872147.1 or WP_052453463.1 or WP_052453473.1 | -
Acyl-CoA dehydrogenase (hexanoyl-CoA) | H+ + Trans-Hex-2-enoyl-CoA + NADH → Hexanoyl-CoA (n-C6:0CoA) + NAD+ | cytosol | 1.3.1.44 | WP_043872147.1 or WP_052453463.1 | -
Fatty acid  CoA ligase  tetradecanoate | ATP + CoA + Tetradecanoate (n-C14:0) → AMP + Diphosphate + Tetradecanoyl-CoA (n-C14:0CoA) | cytosol | - | WP_043868681.1 | -

Subsystem: Fatty Acid Degradation